MapMan bin: Protein biosynthesis > ribosome biogenesis > rRNA biosynthesis > rRNA processing factor (IRP1)
Species: Magnolia biondii
Database: MapMan bin assignment (PLAZA 5.0)
Identifier: 17.1.1.4
Parent bin: Protein biosynthesis > ribosome biogenesis > rRNA biosynthesis

Genes assigned to this bin (1):
- MBI09_g35839_MAGBIO
